Thiamine metabolism in Planktothrix rubescens
Subsystem of Planktothrix_rubescens_NIVA-CYA_407_net_KBase_model (jackmeersman/ComputationalBiologyResearch), a genome-scale metabolic model of Planktothrix rubescens. It holds 4 reactions and 4 genes.
The model file names no subsystems; reactions are grouped by the subsystem or pathway that their identifiers have in BiGG, VMH, KEGG or MetaCyc, so a group may be only a fragment of its pathway.

1. 2 methyl 4 amino 5 hydroxymethylpyrimidine diphosphate 4 methyl 5 2 phosphoethyl thiazole 2 methyl 4 aminopyridine 5 methenyltransferase, EC 2.5.1.3
   4-Methyl-5--2-phosphoethyl-thiazole + 4-Amino-2-methyl-5-diphosphomethylpyrimidine <-> PPi + Thiamine phosphate  (cytosol_0)
   Genes: kb|g.208432.CDS.4730

2. ATP:thiamin-phosphate phosphotransferase, EC 2.7.4.16
   ATP + H+ + Thiamine phosphate <-> ADP + TPP  (cytosol_0)
   Genes: kb|g.208432.CDS.2312

3. glycine oxidase, EC 1.4.3.19
   Glycine -> 3 H+ + Iminoglycine  (cytosol_0)
   Genes: kb|g.208432.CDS.3863

4. 1-Deoxy-D-xylulose-5-phosphate pyruvate-lyase (carboxylating), EC 2.2.1.7
   Pyruvate + H+ + Glyceraldehyde3-phosphate -> CO2 + 1-deoxy-D-xylulose5-phosphate  (cytosol_0)
   Genes: kb|g.208432.CDS.2068

Genes: kb|g.208432.CDS.4730, kb|g.208432.CDS.3863, kb|g.208432.CDS.2068, kb|g.208432.CDS.2312